Organism: Kitasatospora aureofaciens. Proteins placed by automatic annotation (unreviewed entries).

Sub-pathway: (S)-ureidoglycolate from allantoate (aminidohydrolase route)
Step 1 of 1: allantoicase (EC 3.5.3.4). Genes: alc (HS99_0020660, A0A1E7NDA9)
  allantoate + H2O = (S)-ureidoglycolate + urea [RHEA:11016]

Pathway: (S)-allantoin degradation (nitrogen metabolism) in Kitasatospora aureofaciens.
